NAD(+) biosynthesis in Thermococcus kodakarensis KOD1

Class: Cofactor biosynthesis. Proteins placed by automatic annotation (unreviewed entries).

Sub-pathway: iminoaspartate from L-aspartate (oxidase route)
Step 1 of 1: L-aspartate oxidase (EC 1.4.3.16). Genes: TK0297 (Q5JFX8)
  L-aspartate + O2 = iminosuccinate + H2O2 [RHEA:25876]

Sub-pathway: nicotinate D-ribonucleotide from nicotinate
Step 1 of 1: nicotinate phosphoribosyltransferase (EC 6.3.4.21). Genes: TK1676 (Q5JIX5)
  5-phospho-alpha-D-ribose 1-diphosphate + nicotinate + ATP + H2O = nicotinate beta-D-ribonucleotide + ADP + phosphate + diphosphate [RHEA:36163]

Sub-pathway: nicotinate D-ribonucleotide from quinolinate
Step 1 of 1: nicotinate-nucleotide diphosphorylase (carboxylating) (EC 2.4.2.19). Genes: TK0218 (Q5JFR0)
  nicotinate beta-D-ribonucleotide + CO2 + diphosphate = quinolinate + 5-phospho-alpha-D-ribose 1-diphosphate + 2 H(+) [RHEA:12733]
